Phenylalanine metabolism in Corynebacterium striatum ATCC 6940
Subsystem of AGORA2 Corynebacterium striatum ATCC 6940, a genome-scale metabolic model of Corynebacterium striatum ATCC 6940, version 2.01. It holds 15 reactions and 15 genes.

reaction | equation | compartment | EC | gene rule | PMID
DDPA: 3-deoxy-D-arabino-heptulosonate 7-phosphate synthetase | D-Erythrose 4-phosphate + H2O + Phosphoenolpyruvate → 2-Dehydro-3-deoxy-D-arabino-heptonate 7-phosphate + phosphate | cytosol | 4.1.2.15 | g.1991.peg.1622 and unknown genes | -
DHQS: 3-dehydroquinate synthase | 2-Dehydro-3-deoxy-D-arabino-heptonate 7-phosphate → 3-Dehydroquinate + phosphate | cytosol | 4.2.3.4 | g.1991.peg.2148 | -
DHQTi: 3-dehydroquinate dehydratase, irreversible | 3-Dehydroquinate → 3-Dehydroshikimate + H2O | cytosol | 4.2.1.10 | g.1991.peg.2091 | -
SHK3Dr: shikimate dehydrogenase | 3-Dehydroshikimate + H+ + NADPH ⇌ NADP+ + Shikimate | cytosol | 1.1.1.25 | g.1991.peg.2151 | -
SHKK: shikimate kinase | ATP + Shikimate → ADP + H+ + Shikimate 5-phosphate | cytosol | 2.7.1.71 | 525268.3.864_1.peg | -
PSCVT: 3-phosphoshikimate 1-carboxyvinyltransferase | Phosphoenolpyruvate + Shikimate 5-phosphate ⇌ 5-O-(1-Carboxyvinyl)-3-phosphoshikimate + phosphate | cytosol | 2.5.1.19 | 525268.3.334_6.peg | -
CHORS: chorismate synthase | 5-O-(1-Carboxyvinyl)-3-phosphoshikimate → chorismate + phosphate | cytosol | 4.2.3.5 | 525268.3.863_9.peg | -
CHORM: chorismate mutase | chorismate → Prephenate | cytosol | 5.4.99.5 | 525268.3.1347_10.peg | -
LARGNAT: L-arogenate:2-oxoglutarate aminotransferase | L-Arogenate + Oxaloacetate ⇌ L-aspartate + Prephenate | cytosol | 2.6.1.57 | 525268.3.1020_21.peg or 525268.3.1584_17.peg or 525268.3.283_21.peg or 525268.3.302_17.peg or 525268.3.554_20.peg | -
PPNDH: prephenate dehydratase | H+ + Prephenate → CO2 + H2O + keto-phenylpyruvate | cytosol | 4.2.1.51 | 525268.3.1165_13.peg | -
PHETA1: Phenylalanine Transaminase | 2-Oxoglutarate + L-phenylalanine ⇌ L-glutamate + keto-phenylpyruvate | cytosol | 2.6.1.1, 2.6.1.42, 2.6.1.5, 2.6.1.57, 2.6.1.58, 2.6.1.9 | 525268.3.1020_21.peg or 525268.3.1584_17.peg or 525268.3.283_21.peg or 525268.3.302_17.peg or 525268.3.554_20.peg | -
PACCOAL: Phenylacetate Coenzyme A Ligase | ATP + CoA + phenylacetate → AMP + phenylacetyl-CoA(4-) + Diphosphate | cytosol | 6.2.1.30 | - | -
PHACOAO: predicted multicomponent oxygenase/reductase subunit for phenylacetic acid degradation | H2O + O2 + phenylacetyl-CoA(4-) → cis-dihydrodiol derivative of phenylacetyl-CoA | cytosol | 1.14.13.149 | - | -
KACOAT2: Beta-ketoadipyl-CoA thiolase | CoA + cis-dihydrodiol derivative of phenylacetyl-CoA + H2O → Acetyl-CoA + 3-hydroxyadipyl-CoA | cytosol | 2.3.1.16 | - | -
PHYCBOXL: L-Phenylalanine Carboxy-Lyase | H+ + L-phenylalanine → CO2 + 2-phenylethanamine | cytosol | 4.1.1.28, 4.1.1.53 | g.1991.peg.320 | -